# Glycerophospholipid metabolism - Pandoraea oxalativorans
KEGG pathway pox00564
Organism: Pandoraea oxalativorans (Prokaryotes > Bacteria > Betaproteobacteria > Pandoraea)
Derived from the reference map by orthology, which does not show that the pathway is active here.
Class: Metabolism > Lipid metabolism

Phosphatidylethanolamine (PE) biosynthesis, PA => PS => PE (module M00093, complete in this genome):
1) Phosphatidate => CDP-diacylglycerol. CTP + Phosphatidate <=> Diphosphate + CDP-diacylglycerol (R01799, EC 2.7.7.41). Catalysed by phosphatidate cytidylyltransferase: MB84_15450.
2) CDP-diacylglycerol => Phosphatidylserine. CDP-diacylglycerol + L-Serine <=> CMP + Phosphatidylserine (R01800, EC 2.7.8.8). Catalysed by CDP-diacylglycerol---serine O-phosphatidyltransferase: MB84_19455.
3) Phosphatidylserine => Phosphatidylethanolamine. Phosphatidylserine <=> Phosphatidylethanolamine + CO2 (R02055, EC 4.1.1.65). Catalysed by phosphatidylserine decarboxylase: MB84_19460, MB84_17180.

Further reactions:
  Phosphatidylcholine => Phosphatidate. Phosphatidylcholine + H2O <=> Phosphatidate + Choline (R01310, EC 3.1.4.4). Catalysed by phospholipase D1/2: MB84_26790.
  1,2-Diacyl-sn-glycerol => Phosphatidate. ATP + 1,2-Diacyl-sn-glycerol <=> ADP + Phosphatidate (R02240, EC 2.7.1.107). Catalysed by diacylglycerol kinase (ATP): MB84_19515.
  sn-Glycero-3-phosphocholine => sn-Glycerol 3-phosphate + Choline. sn-Glycero-3-phosphocholine + H2O <=> Choline + sn-Glycerol 3-phosphate (R01030, EC 3.1.4.46). Catalysed by glycerophosphoryl diester phosphodiesterase: MB84_12505, MB84_23585.
  sn-Glycerol 3-phosphate <=> Glycerone phosphate. sn-Glycerol 3-phosphate + NAD+ <=> Glycerone phosphate + NADH + H+ (R00842, EC 1.1.1.94). Catalysed by glycerol-3-phosphate dehydrogenase (NAD(P)+): MB84_07105.
  1-Acyl-sn-glycerol 3-phosphate => Phosphatidate. Phosphatidate + CoA <=> 1-Acyl-sn-glycerol 3-phosphate + Acyl-CoA (R02241, EC 2.3.1.51). Catalysed by 1-acyl-sn-glycerol-3-phosphate acyltransferase: MB84_01095, MB84_00800.
  sn-Glycerol 3-phosphate <=> Glycerone phosphate. sn-Glycerol 3-phosphate + NADP+ <=> Glycerone phosphate + NADPH + H+ (R00844, EC 1.1.1.94). Catalysed by glycerol-3-phosphate dehydrogenase (NAD(P)+): MB84_07105.
  sn-Glycerol 3-phosphate <=> Glycerone phosphate. sn-Glycerol 3-phosphate + FAD <=> Glycerone phosphate + FADH2 (R00848, EC 1.1.5.3). Catalysed by glycerol-3-phosphate dehydrogenase: MB84_20425.
  sn-Glycerol 3-phosphate => 1-Acyl-sn-glycerol 3-phosphate. Acyl phosphate + sn-Glycerol 3-phosphate <=> 1-Acyl-sn-glycerol 3-phosphate + Orthophosphate (R12241, EC 2.3.1.275). Catalysed by acyl phosphate:glycerol-3-phosphate acyltransferase: MB84_24255.
  Phosphatidylethanolamine => Phosphatidate. Phosphatidylethanolamine + H2O <=> Ethanolamine + Phosphatidate (R02051, EC 3.1.4.4). Catalysed by phospholipase D1/2: MB84_26790.
  sn-Glycero-3-phosphoethanolamine => Ethanolamine + sn-Glycerol 3-phosphate. sn-Glycero-3-phosphoethanolamine + H2O <=> Ethanolamine + sn-Glycerol 3-phosphate (R01470, EC 3.1.4.46). Catalysed by glycerophosphoryl diester phosphodiesterase: MB84_12505, MB84_23585.
  Phosphatidylglycerophosphate => Phosphatidylglycerol. Phosphatidylglycerophosphate + H2O <=> Phosphatidylglycerol + Orthophosphate (R02029, EC 3.1.3.27). Catalysed by phosphatidylglycerophosphatase A: MB84_01295; phosphatidylglycerophosphatase C: MB84_17960.
  CDP-diacylglycerol + Phosphatidylglycerol => Cardiolipin. Phosphatidylglycerol + CDP-diacylglycerol <=> Cardiolipin + CMP (R02030, EC 2.7.8.41). Catalysed by cardiolipin synthase (CMP-forming): MB84_00040.
  Phosphatidylglycerol => Cardiolipin. 2 Phosphatidylglycerol <=> Cardiolipin + Glycerol (R07390, EC 2.7.8.-). Catalysed by cardiolipin synthase A/B: MB84_15355, MB84_08830.
  Phosphatidylglycerol => Cardiolipin. Phosphatidylglycerol + Phosphatidylethanolamine <=> Cardiolipin + Ethanolamine (R11062, EC 2.7.8.-). Catalysed by cardiolipin synthase C: MB84_03235.

Modules complete in this genome:
  Phosphatidylethanolamine (PE) biosynthesis, PA => PS => PE (M00093)
